One subsystem of EMBL GEMs Nocardioides lianchengensis CGMCC 4 6858, a genome-scale metabolic model of Nocardioides lianchengensis CGMCC 4 6858: 7 reactions and 4 genes.
The model file names no subsystems; reactions are grouped by the subsystem or pathway that their identifiers have in BiGG, VMH, KEGG or MetaCyc, so a group may be only a fragment of its pathway.

1. 4 Hydroxyphenylpyruvateoxygen oxidoreductase, EC 1.13.11.27
   3-(4-Hydroxyphenyl)pyruvate + O2 → CO2 + Homogentisate  (cytosol)
   Genes: WP_090850836.1

2. Homogentisateoxygen 1 2 oxidoreductase  decyclizing, EC 1.13.11.5
   O2 + Homogentisate → H+ + 4 Maleylacetoacetate  (cytosol)

3. Maleylacetoacetate isomerase, EC 5.2.1.2
   4 Maleylacetoacetate → 4 Fumarylacetoacetate  (cytosol)

4. Fumarylacetoacetase, EC 3.7.1.2
   H2O + 4 Fumarylacetoacetate → Acetoacetate + Fumarate + H+  (cytosol)
   Genes: WP_090857148.1

5. 5 carboxymethyl 2 hydroxymuconate delta isomerase, EC 5.3.3.10
   5-Carboxymethyl-2-hydroxymuconate → 5-Carboxy-2-oxohept-3-enedioate  (cytosol)

6. 2-hydroxyhepta-2,4-diene-1,7-dioate isomerase
   2-Hydroxyhepta-2-4-dienedioate ⇌ 2-Oxohept-3-ene-1,7-dioate  (cytosol)
   Genes: WP_090853456.1

7. 2-oxo-hept-3-ene-1,7-dioate hydratase, EC 4.2.1.-
   H2O + 2-Oxohept-3-ene-1,7-dioate → 2,4-Dihydroxyhept-2-enedioate  (cytosol)
   Genes: WP_090856273.1

Subsystem: Tyrosine metabolism